Carbohydrate-active enzymes of one genome, by CAZy family (locus or protein name [GenBank protein]).
Glycoside Hydrolases (GH) in 39 proteins; GlycosylTransferases (GT) in 43 proteins; Polysaccharide Lyases (PL) in 4 proteins; Carbohydrate Esterases (CE) in 5 proteins; Carbohydrate-Binding Modules (CBM) in 7 proteins

GH3 (2): PSH75_07835 (NagZ) [WLH19982.1]; PSH75_07055 (BglX) [WLH19832.1]
GH13 (5): PSH75_14790 (TreS) [WLH15660.1]; PSH75_24240 (TreC) [WLH17436.1]; PSH75_15250 [WLH15747.1]; PSH75_12310 [WLH20832.1]; PSH75_12315 (TreS) [WLH20833.1]
GH15 (1): PSH75_09730 [WLH20335.1]
GH17 (1): PSH75_08890 [WLH20187.1]
GH17+GT2 (1): PSH75_06385 [WLH19703.1]
GH19 (4): PSH75_19335 [WLH16520.1]; PSH75_17130 [WLH16103.1]; PSH75_06035 [WLH19634.1]; PSH75_14910 [WLH15683.1]
GH23 (4): PSH75_08390 [WLH20089.1]; PSH75_07770 [WLH19969.1]; PSH75_22150 [WLH17044.1]; PSH75_24220 (MltF) [WLH17432.1]
GH23+CBM50+CBM50 (1): PSH75_11725 [WLH20719.1]
GH24 (1): PSH75_27110 [WLH17967.1]
GH39 (1): PSH75_09655 [WLH20320.1]
GH50 (1): PSH75_06740 [WLH19771.1]
GH73 (1): PSH75_21305 (FlgJ) [WLH16885.1]
GH77 (1): PSH75_15245 (MalQ) [WLH15746.1]
GH102 (1): PSH75_27780 [WLH18093.1]
GH103 (2): PSH75_26105 (MltB) [WLH17782.1]; PSH75_26070 [WLH17776.1]
GH166+CE21 (1): PSH75_01355 [WLH18742.1]
GH186 (2): PSH75_06145 [WLH19655.1]; PSH75_01960 [WLH18858.1]
GHnc (5): PSH75_16310 [WLH15946.1]; PSH75_13120 [WLH20990.1]; PSH75_10160 [WLH20418.1]; PSH75_22625 (MltG) [WLH17134.1]; PSH75_26100 [WLH17781.1]
GT2 (11): PSH75_15280 [WLH15753.1]; PSH75_02260 [WLH18916.1]; PSH75_21865 [WLH16990.1]; PSH75_08245 [WLH20060.1]; PSH75_00770 (PgaC) [WLH18633.1]; PSH75_21820 [WLH16981.1]; PSH75_02460 [WLH18956.1]; PSH75_08235 [WLH20058.1]; PSH75_05085 (Alg8) [WLH19450.1]; PSH75_14285 (ArnC) [WLH21217.1]; PSH75_09675 [WLH20324.1]
GT2+GT2+GTnc (1): PSH75_21530 [WLH16926.1]
GT4 (9): PSH75_02405 [WLH18945.1]; PSH75_24715 [WLH17523.1]; PSH75_01380 (PelF) [WLH18747.1]; PSH75_02455 [WLH18955.1]; PSH75_21855 [WLH16988.1]; PSH75_08215 [WLH21286.1]; PSH75_09660 [WLH20321.1]; PSH75_09645 [WLH20318.1]; PSH75_09650 [WLH20319.1]
GT5 (1): PSH75_15235 (GlgA) [WLH15744.1]
GT9 (2): PSH75_02400 (WaaC) [WLH18944.1]; PSH75_02395 (WaaF) [WLH18943.1]
GT19 (1): PSH75_06500 (LpxB) [WLH19725.1]
GT28 (1): PSH75_04885 (MurG) [WLH19411.1]
GT30 (1): PSH75_02510 (WaaA) [WLH18966.1]
GT35 (1): PSH75_01845 [WLH18835.1]
GT51 (5): PSH75_28075 (MtgA) [WLH18151.1]; PSH75_02125 [WLH18890.1]; PSH75_29725 (PbpC) [WLH18464.1]; PSH75_25055 (MrcB) [WLH17584.1]; PSH75_03180 (PbpC) [WLH21258.1]
GT83 (2): PSH75_18820 (ArnT) [WLH16424.1]; PSH75_14300 (ArnT) [WLH21220.1]
GT104 (1): PSH75_08510 (EarP) [WLH20113.1]
GT119 (1): PSH75_04880 (FtsW) [WLH19410.1]
GT121 (1): PSH75_02465 [WLH18957.1]
GTnc (3): PSH75_08230 [WLH20057.1]; PSH75_21850 [WLH16987.1]; PSH75_12240 [WLH20819.1]
PL1 (1): PSH75_13660 [WLH21096.1]
PL4 (1): PSH75_13655 [WLH21095.1]
PL5 (1): PSH75_05055 [WLH19445.1]
PL7 (1): PSH75_27715 [WLH18081.1]
CE4 (1): PSH75_20840 (PuuE) [WLH16796.1]
CE4+GH153 (1): PSH75_00765 (PgaB) [WLH18632.1]
CE9 (1): PSH75_24180 (NagA) [WLH17426.1]
CE11 (1): PSH75_04915 (LpxC) [WLH19417.1]
CBM48+GH13 (3): PSH75_15240 (TreZ) [WLH15745.1]; PSH75_15260 (GlgX) [WLH15749.1]; PSH75_12320 (GlgB) [WLH20834.1]
CBM50 (3): PSH75_01245 (LysM) [WLH18720.1]; PSH75_06585 [WLH19740.1]; PSH75_02640 [WLH18991.1]

Together, these records describe Pseudomonas simiae FP2084.